DUMP biosynthesis in Trichuris trichiura

Class: Pyrimidine metabolism. Proteins placed by automatic annotation (unreviewed entries).

Sub-pathway: dUMP from dCTP (dUTP route)
Step 2 of 2: dUTP diphosphatase (EC 3.6.1.23). Genes: TTRE_0000184501 (A0A077Z4D3)
  dUTP + H2O = dUMP + diphosphate + H(+) [RHEA:10248]
